Organism: Calditerrivibrio nitroreducens DSM 19672, genome GCF_000183405.1 (Deferribacterota); 7 of 12 orthologous groups of one pathway present.

- RlmE, 23S rRNA U2552 (ribose-2'-O)-methylase RlmE/FtsJ (COG0293; EC 2.1.1.166): CALNI_RS06950 (WP_013451498.1, 196 aa)
  uridine(2552) in 23S rRNA + S-adenosyl-L-methionine = 2'-O-methyluridine(2552) in 23S rRNA + S-adenosyl-L-homocysteine + H(+)
- RlmH, 23S rRNA pseudoU1915 N3-methylase RlmH (COG1576; EC 2.1.1.177): CALNI_RS10370 (WP_148223208.1, 148 aa)
  pseudouridine(1915) in 23S rRNA + S-adenosyl-L-methionine = N(3)-methylpseudouridine(1915) in 23S rRNA + S-adenosyl-L-homocysteine + H(+)
- RlmK, 23S rRNA G2069 N7-methylase RlmK or C1962 C5-methylase RlmI (COG1092; EC 2.1.1.264): CALNI_RS04925 (WP_013451109.1, 284 aa)
  guanosine(2069) in 23S rRNA + S-adenosyl-L-methionine = N(2)-methylguanosine(2069) in 23S rRNA + S-adenosyl-L-homocysteine + H(+)
- RlmN, 23S rRNA A2503 and tRNA A37 adenine C2-methylase RlmN (COG0820; EC 2.1.1.192): CALNI_RS01335 (WP_013450401.1, 350 aa)
  (1) adenosine(2503) in 23S rRNA + 2 reduced [2Fe-2S]-[ferredoxin] + 2 S-adenosyl-L-methionine = 2-methyladenosine(2503) in 23S rRNA + 5'-deoxyadenosine + L-methionine + 2 oxidized [2Fe-2S]-[ferredoxin] + S-adenosyl-L-homocysteine. (2) adenosine(37) in tRNA + 2 reduced [2Fe-2S]-[ferredoxin] + 2 S-adenosyl-L-methionine = 2-methyladenosine(37) in tRNA + 5'-deoxyadenosine + L-methionine + 2 oxidized [2Fe-2S]-[ferredoxin] + S-adenosyl-L-homocysteine
- RlhA, 23S rRNA C2501 and tRNA U34 5'-hydroxylation protein RlhA/YrrN/YrrO (COG0826): CALNI_RS08985 (WP_013451895.1, 399 aa)
- RluA, 23S rRNA- or tRNA-specific pseudouridine synthase RluA (COG0564; EC 5.4.99.28;EC 5.4.99.29): CALNI_RS01540 (WP_013450440.1, 320 aa), CALNI_RS03205 (WP_013450765.1, 254 aa), CALNI_RS03525 (WP_013450829.1, 211 aa)
  uridine(32) in tRNA = pseudouridine(32) in tRNA; uridine(746) in 23S rRNA = pseudouridine(746) in 23S rRNA
- YhaM, 23S rRNA maturation 3'-5' exoribonuclease YhaM (COG3481): CALNI_RS08345 (WP_013451771.1, 311 aa)
Not found in this genome: RlmF (COG3129), RlmJ (COG2961), RlmL (COG0116), RlmM (COG2933), MrnC (COG1939)

Pathway or system: 23S rRNA modification.
